EMBL GEMs Mycobacterium elephantis Lipa: Glycerophospholipid metabolism
Organism: Mycobacterium elephantis Lipa
87 reactions and 21 genes.
The model file names no subsystems; reactions are grouped by the subsystem or pathway that their identifiers have in BiGG, VMH, KEGG or MetaCyc, so a group may be only a fragment of its pathway.

1. Acyl-(acyl carrier protein):phosphate acyltransferase (C18:0) (ACPPAT180)
   H+ + Octadecanoyl-ACP (n-C18:0ACP) + Phosphate -> Acyl carrier protein + Octadecanoyl-phosphate (n-C18:0)  (cytosol)

2. Acylphosphatase (C18:0) (APH180)
   H2O + Octadecanoyl-phosphate (n-C18:0) -> 2 H+ + Octadecanoate (n-C18:0) + Phosphate  (cytosol)
   Genes: ABQF28_RS12525 [WP_046751352_1]

3. 2-acyl-glycerophospho-glycerol acyltransferase (n-C18:0) (2AGPGAT180)
   2-Acyl-sn-glycero-3-phosphoglycerol (n-C18:0) + ATP + Octadecanoate (n-C18:0) -> AMP + Phosphatidylglycerol (dioctadecanoyl, n-C18:0) + Diphosphate  (cytosol)

4. Diacylglycerol kinase (n-C12:0) (DAGK120)
   1,2-Diacyl-sn-glycerol (didodecanoyl, n-C12:0) + ATP -> ADP + H+ + 1,2-didodecanoyl-sn-glycerol 3-phosphate  (cytosol)
   Genes: ABQF28_RS11320 [WP_046754062_1]

5. CDP-diacylglycerol synthetase (n-C12:0) (DASYN120), EC 2.7.7.41
   CTP + H+ + 1,2-didodecanoyl-sn-glycerol 3-phosphate -> CDP-1,2-didodecanoylglycerol + Diphosphate  (cytosol)
   Genes: WP_046753089.1

6. Phosphatidylserine syntase (n-C12:0) (PSSA120), EC 2.7.8.8
   CDP-1,2-didodecanoylglycerol + L-Serine -> CMP + H+ + Phosphatidylserine (didodecanoyl, n-C12:0)  (cytosol)

7. Phosphatidylserine decarboxylase (n-C12:0) (PSD120), EC 4.1.1.65
   H+ + Phosphatidylserine (didodecanoyl, n-C12:0) -> CO2 + Phosphatidylethanolamine (didodecanoyl, n-C12:0)  (cytosol)

8. Diacylglycerol kinase (n-C16:0) (DAGK160), EC 2.7.1.107
   1,2-Diacyl-sn-glycerol (dihexadecanoyl, n-C16:0) + ATP -> ADP + H+ + 1,2-dihexadecanoyl-sn-glycerol 3-phosphate  (cytosol)
   Genes: WP_046752436.1 or ABQF28_RS11320 [WP_046754062_1]

9. CDP-diacylglycerol synthetase (n-C16:0) (DASYN160), EC 2.7.7.41
   CTP + H+ + 1,2-dihexadecanoyl-sn-glycerol 3-phosphate -> CDP-1,2-dihexadecanoylglycerol + Diphosphate  (cytosol)
   Genes: WP_046753089.1 or WP_046753341.1

10. CDPPT160
   CDP-1,2-dihexadecanoylglycerol + Myo-Inositol -> CMP + H+ + Phosphatidyl 1D myo inositol  (cytosol)
   Genes: pgsA [WP_046751673_1]

11. Phosphatidylglycerol synthase (n-C16:0) (PGSA160), EC 2.7.8.5
   CDP-1,2-dihexadecanoylglycerol + Glycerol 3-phosphate -> CMP + H+ + Phosphatidylglycerophosphate (dihexadecanoyl, n-C16:0)  (cytosol)
   Genes: pgsA [WP_046753668_1] or WP_082933260.1

12. Phosphatidylglycerol phosphate phosphatase (n-C16:0) (PGPP160), EC 3.1.3.27
   H2O + Phosphatidylglycerophosphate (dihexadecanoyl, n-C16:0) -> Phosphatidylglycerol (dihexadecanoyl, n-C16:0) + Phosphate  (cytosol)

13. Phosphatidylserine syntase (n-C16:0) (PSSA160), EC 2.7.8.8
   CDP-1,2-dihexadecanoylglycerol + L-Serine -> CMP + H+ + Phosphatidylserine (dihexadecanoyl, n-C16:0)  (cytosol)
   Genes: WP_046752905.1

14. Phosphatidylserine decarboxylase (n-C16:0) (PSD160), EC 4.1.1.65
   H+ + Phosphatidylserine (dihexadecanoyl, n-C16:0) -> CO2 + Phosphatidylethanolamine (dihexadecanoyl, n-C16:0)  (cytosol)
   Genes: WP_046752881.1

15. Diacylglycerol kinase (n-C16:1) (DAGK161)
   1,2-Diacyl-sn-glycerol (dihexadec-9-enoyl, n-C16:1) + ATP -> ADP + H+ + 1,2-dihexadec-9-enoyl-sn-glycerol 3-phosphate  (cytosol)
   Genes: ABQF28_RS11320 [WP_046754062_1]

16. CDP-diacylglycerol synthetase (n-C16:1) (DASYN161), EC 2.7.7.41
   CTP + H+ + 1,2-dihexadec-9-enoyl-sn-glycerol 3-phosphate -> CDP-1,2-dihexadec-9-enoylglycerol + Diphosphate  (cytosol)
   Genes: WP_046753089.1

17. Phosphatidylserine syntase (n-C16:1) (PSSA161), EC 2.7.8.8
   CDP-1,2-dihexadec-9-enoylglycerol + L-Serine -> CMP + H+ + Phosphatidylserine (dihexadec-9-enoyl, n-C16:1)  (cytosol)

18. Phosphatidylserine decarboxylase (n-C16:1) (PSD161), EC 4.1.1.65
   H+ + Phosphatidylserine (dihexadec-9-enoyl, n-C16:1) -> CO2 + Phosphatidylethanolamine (dihexadec-9enoyl, n-C16:1)  (cytosol)

19. Diacylglycerol kinase (n-C18:0) (DAGK180)
   1,2-Diacyl-sn-glycerol (dioctadecanoyl, n-C18:0) + ATP -> ADP + H+ + 1,2-dioctadecanoyl-sn-glycerol 3-phosphate  (cytosol)
   Genes: ABQF28_RS11320 [WP_046754062_1]

20. CDP-diacylglycerol synthetase (n-C18:0) (DASYN180), EC 2.7.7.41
   CTP + H+ + 1,2-dioctadecanoyl-sn-glycerol 3-phosphate -> CDP-1,2-dioctadecanoylglycerol + Diphosphate  (cytosol)
   Genes: WP_046753089.1

21. Phosphatidylserine syntase (n-C18:0) (PSSA180), EC 2.7.8.8
   CDP-1,2-dioctadecanoylglycerol + L-Serine -> CMP + H+ + Phosphatidylserine (dioctadecanoyl, n-C18:0)  (cytosol)
   Genes: WP_046752905.1

22. Phosphatidylserine decarboxylase (n-C18:0) (PSD180), EC 4.1.1.65
   H+ + Phosphatidylserine (dioctadecanoyl, n-C18:0) -> CO2 + Phosphatidylethanolamine (dioctadecanoyl, n-C18:0)  (cytosol)
   Genes: WP_046752881.1

23. Diacylglycerol kinase (n-C18:1) (DAGK181)
   1,2-Diacyl-sn-glycerol (dioctadec-11-enoyl, n-C18:1) + ATP -> ADP + H+ + 1,2-dioctadec-11-enoyl-sn-glycerol 3-phosphate  (cytosol)
   Genes: ABQF28_RS11320 [WP_046754062_1]

24. CDP-diacylglycerol synthetase (n-C18:1) (DASYN181), EC 2.7.7.41
   CTP + H+ + 1,2-dioctadec-11-enoyl-sn-glycerol 3-phosphate -> CDP-1,2-dioctadec-11-enoylglycerol + Diphosphate  (cytosol)
   Genes: WP_046753089.1

25. Phosphatidylglycerol synthase (n-C18:1) (PGSA181), EC 2.7.8.5
   CDP-1,2-dioctadec-11-enoylglycerol + Glycerol 3-phosphate -> CMP + H+ + Phosphatidylglycerophosphate (dioctadec-11-enoyl, n-C18:1)  (cytosol)

26. Phosphatidylglycerol phosphate phosphatase (n-C18:1) (PGPP181), EC 3.1.3.27
   H2O + Phosphatidylglycerophosphate (dioctadec-11-enoyl, n-C18:1) -> Phosphatidylglycerol (dioctadec-11-enoyl, n-C18:1) + Phosphate  (cytosol)

27. Lysophospholipase L2 (2-acylglycerophosphotidate, n-C14:1) (LPLIPAL2A141), EC 3.1.1.5
   2-tetradec-7-enoyl-sn-glycerol 3-phosphate + H2O -> Glycerol 3-phosphate + 2 H+ + Tetradecenoate (n-C14:1)  (cytosol)

28. Glycerol-3-phosphate acyltransferase (C12:0) (G3PAT120), EC 2.3.1.15
   Dodecanoyl-ACP (n-C12:0ACP) + Glycerol 3-phosphate -> 1-dodecanoyl-sn-glycerol 3-phosphate + Acyl carrier protein  (cytosol)

29. 1-tetradecanoyl-sn-glycerol 3-phosphate O-acyltransferase (n-C12:0) (AGPAT120), EC 2.3.1.51
   1-dodecanoyl-sn-glycerol 3-phosphate + Dodecanoyl-ACP (n-C12:0ACP) -> Acyl carrier protein + 1,2-didodecanoyl-sn-glycerol 3-phosphate  (cytosol)
   Genes: ABQF28_RS12950 [WP_046750587_1]

30. Glycerol-3-phosphate acyltransferase (C14:0) (G3PAT140), EC 2.3.1.15
   Glycerol 3-phosphate + Myristoyl-ACP (n-C14:0ACP) -> 1-tetradecanoyl-sn-glycerol 3-phosphate + Acyl carrier protein  (cytosol)

31. 1-tetradecanoyl-sn-glycerol 3-phosphate O-acyltransferase (n-C14:0) (AGPAT140), EC 2.3.1.51
   1-tetradecanoyl-sn-glycerol 3-phosphate + Myristoyl-ACP (n-C14:0ACP) -> Acyl carrier protein + 1,2-ditetradecanoyl-sn-glycerol 3-phosphate  (cytosol)
   Genes: ABQF28_RS12950 [WP_046750587_1]

32. CDP-diacylglycerol synthetase (n-C14:0) (DASYN140), EC 2.7.7.41
   CTP + H+ + 1,2-ditetradecanoyl-sn-glycerol 3-phosphate -> CDP-1,2-ditetradecanoylglycerol + Diphosphate  (cytosol)
   Genes: WP_046753089.1

33. Phosphatidylserine syntase (n-C14:0) (PSSA140)
   CDP-1,2-ditetradecanoylglycerol + L-Serine -> CMP + H+ + Phosphatidylserine (ditetradecanoyl, n-C14:0)  (cytosol)

34. Phosphatidylserine decarboxylase (n-C14:0) (PSD140)
   H+ + Phosphatidylserine (ditetradecanoyl, n-C14:0) -> CO2 + Phosphatidylethanolamine (ditetradecanoyl, n-C14:0)  (cytosol)

35. Phosphatidate phosphatase (n-C14:0) (PAPA140)
   H2O + 1,2-ditetradecanoyl-sn-glycerol 3-phosphate -> 1,2-Diacyl-sn-glycerol (ditetradecanoyl, n-C14:0) + Phosphate  (cytosol)

36. Diacylglycerol kinase (n-C14:0) (DAGK140)
   1,2-Diacyl-sn-glycerol (ditetradecanoyl, n-C14:0) + ATP -> ADP + H+ + 1,2-ditetradecanoyl-sn-glycerol 3-phosphate  (cytosol)
   Genes: ABQF28_RS11320 [WP_046754062_1]

37. Glycerol-3-phosphate acyltransferase (C14:1) (G3PAT141), EC 2.3.1.15
   Glycerol 3-phosphate + Cis-tetradec-7-enoyl-[acyl-carrier protein] (n-C14:1) -> 1-tetradec-7-enoyl-sn-glycerol 3-phosphate + Acyl carrier protein  (cytosol)

38. 1-tetradec-7-enoyl-sn-glycerol 3-phosphate O-acyltransferase (n-C14:1) (AGPAT141), EC 2.3.1.51
   1-tetradec-7-enoyl-sn-glycerol 3-phosphate + Cis-tetradec-7-enoyl-[acyl-carrier protein] (n-C14:1) -> Acyl carrier protein + 1,2-ditetradec-7-enoyl-sn-glycerol 3-phosphate  (cytosol)
   Genes: ABQF28_RS12950 [WP_046750587_1]

39. Phosphatidate phosphatase (n-C14:1) (PAPA141)
   H2O + 1,2-ditetradec-7-enoyl-sn-glycerol 3-phosphate -> 1,2-Diacyl-sn-glycerol (ditetradec-7-enoyl, n-C14:1) + Phosphate  (cytosol)

40. Diacylglycerol kinase (n-C14:1) (DAGK141)
   1,2-Diacyl-sn-glycerol (ditetradec-7-enoyl, n-C14:1) + ATP -> ADP + H+ + 1,2-ditetradec-7-enoyl-sn-glycerol 3-phosphate  (cytosol)
   Genes: ABQF28_RS11320 [WP_046754062_1]

41. Glycerol-3-phosphate acyltransferase (C16:0) (G3PAT160), EC 2.3.1.15
   Glycerol 3-phosphate + Palmitoyl-ACP (n-C16:0ACP) -> 1-hexadecanoyl-sn-glycerol 3-phosphate + Acyl carrier protein  (cytosol)
   Genes: WP_046752139.1

42. 1-hexadecanoyl-sn-glycerol 3-phosphate O-acyltransferase (n-C16:0) (AGPAT160), EC 2.3.1.51
   1-hexadecanoyl-sn-glycerol 3-phosphate + Palmitoyl-ACP (n-C16:0ACP) -> Acyl carrier protein + 1,2-dihexadecanoyl-sn-glycerol 3-phosphate  (cytosol)
   Genes: ABQF28_RS12950 [WP_046750587_1] or WP_046752138.1 or WP_046752440.1 or WP_046753957.1

43. Glycerol-3-phosphate acyltransferase (C16:1) (G3PAT161), EC 2.3.1.15
   Glycerol 3-phosphate + Cis-hexadec-9-enoyl-[acyl-carrier protein] (n-C16:1) -> 1-hexadec-9-enoyl-sn-glycerol 3-phosphate + Acyl carrier protein  (cytosol)

44. 1-hexadec-7-enoyl-sn-glycerol 3-phosphate O-acyltransferase (n-C16:1) (AGPAT161), EC 2.3.1.51
   1-hexadec-9-enoyl-sn-glycerol 3-phosphate + Cis-hexadec-9-enoyl-[acyl-carrier protein] (n-C16:1) -> Acyl carrier protein + 1,2-dihexadec-9-enoyl-sn-glycerol 3-phosphate  (cytosol)
   Genes: ABQF28_RS12950 [WP_046750587_1] or WP_046752440.1

45. Glycerol-3-phosphate acyltransferase (C18:0) (G3PAT180), EC 2.3.1.15
   Glycerol 3-phosphate + Octadecanoyl-ACP (n-C18:0ACP) -> 1-octadecanoyl-sn-glycerol 3-phosphate + Acyl carrier protein  (cytosol)

46. 1-octadecanoyl-sn-glycerol 3-phosphate O-acyltransferase (n-C18:0) (AGPAT180), EC 2.3.1.51
   1-octadecanoyl-sn-glycerol 3-phosphate + Octadecanoyl-ACP (n-C18:0ACP) -> Acyl carrier protein + 1,2-dioctadecanoyl-sn-glycerol 3-phosphate  (cytosol)
   Genes: ABQF28_RS12950 [WP_046750587_1] or WP_046752440.1

47. Glycerol-3-phosphate acyltransferase (C18:1) (G3PAT181), EC 2.3.1.15
   Glycerol 3-phosphate + Cis-octadec-11-enoyl-[acyl-carrier protein] (n-C18:1) -> 1-octadec-11-enoyl-sn-glycerol 3-phosphate + Acyl carrier protein  (cytosol)

48. 1-octadec-7-enoyl-sn-glycerol 3-phosphate O-acyltransferase (n-C18:1) (AGPAT181), EC 2.3.1.51
   1-octadec-11-enoyl-sn-glycerol 3-phosphate + Cis-octadec-11-enoyl-[acyl-carrier protein] (n-C18:1) -> Acyl carrier protein + 1,2-dioctadec-11-enoyl-sn-glycerol 3-phosphate  (cytosol)
   Genes: ABQF28_RS12950 [WP_046750587_1] or WP_046752440.1

49. Glycerol-3-phosphate dehydrogenase (NAD) (G3PD1), EC 1.1.1.94
   Glycerol 3-phosphate + NAD+ <-> Dihydroxyacetone phosphate + H+ + NADH  (cytosol)
   Genes: lhgD [WP_046751802_1] or WP_046752784.1 or WP_046754065.1 or ABQF28_RS06460 [WP_046754467_1] or ABQF28_RS12675 [WP_082933052_1]

50. 2-acyl-glycerophospho-ethanolamine acyltransferase (n-C14:1) (2AGPEAT141)
   2-Acyl-sn-glycero-3-phosphoethanolamine (n-C14:1) + ATP + Tetradecenoate (n-C14:1) -> AMP + Phosphatidylethanolamine (ditetradec-7-enoyl, n-C14:1) + Diphosphate  (cytosol)

51. 2-acyl-glycerophospho-glycerol acyltransferase (n-C14:1) (2AGPGAT141)
   2-Acyl-sn-glycero-3-phosphoglycerol (n-C14:1) + ATP + Tetradecenoate (n-C14:1) -> AMP + Phosphatidylglycerol (ditetradec-7-enoyl, n-C14:1) + Diphosphate  (cytosol)

52. Lysophospholipase L2 (2-acylglycerophosphoethanolamine, n-C12:0) (LPLIPAL2E120)
   2-Acyl-sn-glycero-3-phosphoethanolamine (n-C12:0) + H2O -> Dodecanoate (n-C12:0) + Sn-Glycero-3-phosphoethanolamine + H+  (cytosol)

53. 2-acyl-glycerophospho-glycerol acyltransferase (n-C12:0) (2AGPGAT120)
   2-Acyl-sn-glycero-3-phosphoglycerol (n-C12:0) + ATP + Dodecanoate (n-C12:0) -> AMP + Phosphatidylglycerol (didodecanoyl, n-C12:0) + Diphosphate  (cytosol)

54. Glycerophosphodiester phosphodiesterase (Glycerophosphoethanolamine) (GPDDA2), EC 3.1.4.46
   Sn-Glycero-3-phosphoethanolamine + H2O -> Ethanolamine + Glycerol 3-phosphate + H+  (cytosol)
   Genes: ABQF28_RS24340 [WP_046754422_1]

55. Lysophospholipase L2 (2-acylglycerophosphoethanolamine, n-C14:0) (LPLIPAL2E140)
   2-Acyl-sn-glycero-3-phosphoethanolamine (n-C14:0) + H2O -> Sn-Glycero-3-phosphoethanolamine + H+ + Tetradecanoate (n-C14:0)  (cytosol)

56. 2-acyl-glycerophospho-glycerol acyltransferase (n-C14:0) (2AGPGAT140)
   2-Acyl-sn-glycero-3-phosphoglycerol (n-C14:0) + ATP + Tetradecanoate (n-C14:0) -> AMP + Phosphatidylglycerol (ditetradecanoyl, n-C14:0) + Diphosphate  (cytosol)

57. Lysophospholipase L2 (2-acylglycerophosphoethanolamine, n-C16:0) (LPLIPAL2E160), EC 3.1.1.5
   2-Acyl-sn-glycero-3-phosphoethanolamine (n-C16:0) + H2O -> Sn-Glycero-3-phosphoethanolamine + H+ + Hexadecanoate (n-C16:0)  (cytosol)
   Genes: ABQF28_RS01345 [WP_046752579_1]

58. Lysophospholipase L2 (2-acylglycerophosphoethanolamine, n-C16:1) (LPLIPAL2E161)
   2-Acyl-sn-glycero-3-phosphoethanolamine (n-C16:1) + H2O -> Sn-Glycero-3-phosphoethanolamine + H+ + Hexadecenoate (n-C16:1)  (cytosol)

59. 2-acyl-glycerophospho-glycerol acyltransferase (n-C16:1) (2AGPGAT161)
   2-Acyl-sn-glycero-3-phosphoglycerol (n-C16:1) + ATP + Hexadecenoate (n-C16:1) -> AMP + Phosphatidylglycerol (dihexadec-9-enoyl, n-C16:1) + Diphosphate  (cytosol)

60. Lysophospholipase L2 (2-acylglycerophosphoethanolamine, n-C18:0) (LPLIPAL2E180), EC 3.1.1.5
   2-Acyl-sn-glycero-3-phosphoethanolamine (n-C18:0) + H2O -> Sn-Glycero-3-phosphoethanolamine + H+ + Octadecanoate (n-C18:0)  (cytosol)
   Genes: ABQF28_RS01345 [WP_046752579_1]

61. Lysophospholipase L2 (2-acylglycerophosphoglycerol, n-C18:1) (LPLIPAL2G181)
   2-Acyl-sn-glycero-3-phosphoglycerol (n-C18:1) + H2O -> Glycerophosphoglycerol + H+ + Octadecenoate (n-C18:1)  (cytosol)

62. Glycerophosphodiester phosphodiesterase (Glycerophosphoglycerol) (GPDDA4), EC 3.1.4.46
   Glycerophosphoglycerol + H2O -> Glycerol + Glycerol 3-phosphate + H+  (cytosol)

63. Phosphatidate phosphatase (periplasmic, n-C12:0) (PAPA120pp)
   H2O + 1,2-didodecanoyl-sn-glycerol 3-phosphate -> 1,2-Diacyl-sn-glycerol (didodecanoyl, n-C12:0) + Phosphate  (periplasm)

64. Phosphatidate phosphatase (periplasmic, n-C16:1) (PAPA161pp)
   H2O + 1,2-dihexadec-9-enoyl-sn-glycerol 3-phosphate -> 1,2-Diacyl-sn-glycerol (dihexadec-9-enoyl, n-C16:1) + Phosphate  (periplasm)

65. Phosphatidate phosphatase (periplasmic, n-C18:0) (PAPA180pp)
   H2O + 1,2-dioctadecanoyl-sn-glycerol 3-phosphate -> 1,2-Diacyl-sn-glycerol (dioctadecanoyl, n-C18:0) + Phosphate  (periplasm)

66. Phosphatidate phosphatase (periplasmic, n-C18:1) (PAPA181pp)
   H2O + 1,2-dioctadec-11-enoyl-sn-glycerol 3-phosphate -> 1,2-Diacyl-sn-glycerol (dioctadec-11-enoyl, n-C18:1) + Phosphate  (periplasm)

67. Phospholipase A1 (phosphatidate, n-C14:1) (periplasm) (PLIPA1A141pp), EC 3.1.1.32
   H2O + 1,2-ditetradec-7-enoyl-sn-glycerol 3-phosphate -> 2-tetradec-7-enoyl-sn-glycerol 3-phosphate + Tetradecenoate (n-C14:1)  (periplasm)

68. Phospholipase A1 (phosphatidylethanolamine, n-C12:0) (periplasm) (PLIPA1E120pp)
   H2O + Phosphatidylethanolamine (didodecanoyl, n-C12:0) -> 2-Acyl-sn-glycero-3-phosphoethanolamine (n-C12:0) + Dodecanoate (n-C12:0) + H+  (periplasm)

69. Phospholipase A1 (phosphatidylethanolamine, n-C14:0) (periplasm) (PLIPA1E140pp)
   H2O + Phosphatidylethanolamine (ditetradecanoyl, n-C14:0) -> 2-Acyl-sn-glycero-3-phosphoethanolamine (n-C14:0) + H+ + Tetradecanoate (n-C14:0)  (periplasm)

70. Phospholipase A1 (phosphatidylethanolamine, n-C14:1) (periplasm) (PLIPA1E141pp)
   H2O + Phosphatidylethanolamine (ditetradec-7-enoyl, n-C14:1) -> 2-Acyl-sn-glycero-3-phosphoethanolamine (n-C14:1) + H+ + Tetradecenoate (n-C14:1)  (periplasm)

71. Phospholipase A1 (phosphatidylethanolamine, n-C16:0) (periplasm) (PLIPA1E160pp), EC 3.1.1.32
   H2O + Phosphatidylethanolamine (dihexadecanoyl, n-C16:0) -> 2-Acyl-sn-glycero-3-phosphoethanolamine (n-C16:0) + H+ + Hexadecanoate (n-C16:0)  (periplasm)

72. Phospholipase A1 (phosphatidylethanolamine, n-C16:1) (periplasm) (PLIPA1E161pp)
   H2O + Phosphatidylethanolamine (dihexadec-9enoyl, n-C16:1) -> 2-Acyl-sn-glycero-3-phosphoethanolamine (n-C16:1) + H+ + Hexadecenoate (n-C16:1)  (periplasm)

73. Phospholipase A1 (phosphatidylethanolamine, n-C18:0) (periplasm) (PLIPA1E180pp), EC 3.1.1.32
   H2O + Phosphatidylethanolamine (dioctadecanoyl, n-C18:0) -> 2-Acyl-sn-glycero-3-phosphoethanolamine (n-C18:0) + H+ + Octadecanoate (n-C18:0)  (periplasm)

74. Phospholipase A1 (phosphatidylglycerol, n-C12:0) (periplasm) (PLIPA1G120pp)
   H2O + Phosphatidylglycerol (didodecanoyl, n-C12:0) -> 2-Acyl-sn-glycero-3-phosphoglycerol (n-C12:0) + Dodecanoate (n-C12:0) + H+  (periplasm)

75. Phospholipase A1 (phosphatidylglycerol, n-C14:0) (periplasm) (PLIPA1G140pp)
   H2O + Phosphatidylglycerol (ditetradecanoyl, n-C14:0) -> 2-Acyl-sn-glycero-3-phosphoglycerol (n-C14:0) + H+ + Tetradecanoate (n-C14:0)  (periplasm)

76. Phospholipase A1 (phosphatidylglycerol, n-C14:1) (periplasm) (PLIPA1G141pp)
   H2O + Phosphatidylglycerol (ditetradec-7-enoyl, n-C14:1) -> 2-Acyl-sn-glycero-3-phosphoglycerol (n-C14:1) + H+ + Tetradecenoate (n-C14:1)  (periplasm)

77. Phospholipase A1 (phosphatidylglycerol, n-C16:1) (periplasm) (PLIPA1G161pp)
   H2O + Phosphatidylglycerol (dihexadec-9-enoyl, n-C16:1) -> 2-Acyl-sn-glycero-3-phosphoglycerol (n-C16:1) + H+ + Hexadecenoate (n-C16:1)  (periplasm)

78. Phospholipase A1 (phosphatidylglycerol, n-C18:0) (periplasm) (PLIPA1G180pp)
   H2O + Phosphatidylglycerol (dioctadecanoyl, n-C18:0) -> 2-Acyl-sn-glycero-3-phosphoglycerol (n-C18:0) + H+ + Octadecanoate (n-C18:0)  (periplasm)

79. Phospholipase A1 (phosphatidylglycerol, n-C18:1) (periplasm) (PLIPA1G181pp)
   H2O + Phosphatidylglycerol (dioctadec-11-enoyl, n-C18:1) -> 2-Acyl-sn-glycero-3-phosphoglycerol (n-C18:1) + H+ + Octadecenoate (n-C18:1)  (periplasm)

80. Phospholipase A2 (phosphatidylglycerol, n-C16:0) (periplasm) (PLIPA2G160pp)
   H2O + Phosphatidylglycerol (dihexadecanoyl, n-C16:0) -> 1-Acyl-sn-glycero-3-phosphoglycerol (n-C16:0) + H+ + Hexadecanoate (n-C16:0)  (periplasm)

81. Lysophospholipase L1 (2-acylglycerophosphoglycerol, n-C16:0) (periplasm) (LPLIPAL1G160pp)
   1-Acyl-sn-glycero-3-phosphoglycerol (n-C16:0) + H2O -> Glycerophosphoglycerol + H+ + Hexadecanoate (n-C16:0)  (periplasm)

82. Glycerophosphodiester phosphodiesterase (Glycerophosphoglycerol) (GPDDA4pp), EC 3.1.4.46
   Glycerophosphoglycerol + H2O -> Glycerol + Glycerol 3-phosphate + H+  (periplasm)

83. Sulfite reductase (SO3R)
   5 H+ + 3 NADH + Sulfite -> 3 H2O + Hydrogen sulfide + 3 NAD+  (cytosol)

84. CDP-Diacylglycerol pyrophostatase (C16:0, C19:0) (CDAPPA160190)
   H2O + Cdp diacylglycerol (C16:0, C19:0) -> CMP + 2 H+ + 1,2-sn-glycerol 3-phosphate  (cytosol)

85. CDP-diacylglycerol synthetase (C16:0, C19:0) (DASYN160190)
   CTP + H+ + 1,2-sn-glycerol 3-phosphate -> Diphosphate + Cdp diacylglycerol (C16:0, C19:0)  (cytosol)
   Genes: WP_046753341.1

86. CDAPPA190
   H2O + Cdp diacylglycerol (C19:0, C19:0) -> CMP + 2 H+ + 1,2-sn-glycerol 3-phosphate  (cytosol)

87. DASYN190190
   CTP + H+ + 1,2-sn-glycerol 3-phosphate -> Diphosphate + Cdp diacylglycerol (C19:0, C19:0)  (cytosol)
   Genes: WP_046753341.1